A KEGG organism pathway
Organism: Neobacillus cucumis (Prokaryotes > Bacteria > Bacilli > Neobacillus)
Projected from a reference pathway through KEGG orthologs, so not all of it need apply to this organism.
Only part of this genome's gene assignments is listed here.

Genes
  QNK12_26910: MraY family glycosyltransferase [K02851; EC 2.7.8.33, 2.7.8.35]

This pathway is O-Antigen repeat unit biosynthesis - Neobacillus cucumis.
KEGG pathway ncm00542
Class: Metabolism > Glycan biosynthesis and metabolism
